# D-Amino acid metabolism - Halobacterium noricense
KEGG pathway hno00470
Organism: Halobacterium noricense (Prokaryotes > Archaea > Methanobacteriota > Halobacterium)
Projected from a reference pathway through KEGG orthologs, so not all of it need apply to this organism.
Class: Metabolism > Metabolism of other amino acids

Reactions:
2,5-Dioxopentanoate => 2-Oxoglutarate. 2,5-Dioxopentanoate + NADP+ + H2O <=> 2-Oxoglutarate + NADPH + H+ (R00264, EC 1.2.1.26). Catalysed by 2,5-dioxopentanoate dehydrogenase: LT974_07780, LT974_07985.
D-Glutamine => D-Glutamate. D-Glutamine + H2O <=> D-Glutamate + Ammonia (R01579, EC 3.5.1.2). Catalysed by phosphoribosylformylglycinamidine synthase subunit PurQ / glutaminase: purQ (LT974_13150).
D-Glutamate => N-Acetyl-D-glutamate. D-Glutamate + Acetyl-CoA <=> N-Acetyl-D-glutamate + CoA (R13096, EC 2.3.1.-). Catalysed by D-glutamate N-acetyltransferase: LT974_12660.
N-Acetyl-D-glutamate <=> N-Acetyl-L-glutamate (R13097, EC 5.1.1.25). Catalysed by L-Ala-D/L-Glu epimerase / N-acetyl-D-glutamate racemase: LT974_12655.
LL-2,6-Diaminoheptanedioate <=> meso-2,6-Diaminoheptanedioate (R02735, EC 5.1.1.7). Catalysed by diaminopimelate epimerase: dapF (LT974_02795).
meso-2,6-Diaminoheptanedioate => L-Lysine. meso-2,6-Diaminoheptanedioate <=> L-Lysine + CO2 (R00451, EC 4.1.1.20). Catalysed by diaminopimelate decarboxylase: lysA (LT974_02790).
